# RNA biosynthesis > transcriptional regulation > transcription factor (SBP)

Organism: Digitaria exilis
Source: MapMan bin assignment (PLAZA 5.0)

Genes assigned to this bin (39):
Dexi6B01G0016600, Dexi6A01G0019400, Dexi2A01G0027660, Dexi1B01G0005950, Dexi2B01G0020140, Dexi7A01G0014670, Dexi9A01G0002440, Dexi2A01G0021560, Dexi4A01G0019610, Dexi4A01G0022750, Dexi2A01G0022600, Dexi1B01G0003910, Dexi1A01G0003650, Dexi3A01G0024200, Dexi6A01G0018210, Dexi1A01G0006190, Dexi7B01G0022200, Dexi9B01G0002190, Dexi7A01G0021520, Dexi1A01G0005950, Dexi6A01G0017930, Dexi7B01G0015550, Dexi3B01G0024890, Dexi5A01G0037140, Dexi2B01G0026260,
Dexi8A01G0010330, Dexi5A01G0013830, Dexi5B01G0013960, Dexi4B01G0019120, Dexi6B01G0018430, Dexi2A01G0027640, Dexi1B01G0005640, Dexi4B01G0022230, Dexi8B01G0009250, Dexi2B01G0026230, Dexi6B01G0016850, Dexi5B01G0037080, Dexi1B01G0003660, Dexi2B01G0021140

Identifier: 15.5.18
Parent bin: RNA biosynthesis > transcriptional regulation
